Organism: Cariama cristata. Proteins placed by automatic annotation (unreviewed entries).

Sub-pathway: L-ornithine and urea from L-arginine
Step 1 of 1: arginase (EC 3.5.3.1). Genes: N322_02894 (A0A091M9E1)
  L-arginine + H2O = urea + L-ornithine [RHEA:20569]

Not placed at a step:
Other members. Genes: N322_11408 (A0A091MDU9)

Pathway: urea cycle (nitrogen metabolism) in Cariama cristata.
